# Regulation of actin cytoskeleton - Rhinopithecus bieti (black snub-nosed monkey)
KEGG pathway rbb04810
Organism: Rhinopithecus bieti (black snub-nosed monkey) (Eukaryotes > Animals > Mammals > Primates)
Projected from a reference pathway through KEGG orthologs, so not all of it need apply to this organism.
Class: Cellular Processes > Cell motility

Interactions and regulation (reference wiring, genes placed by orthology):
Key: -> activation, -| inhibition, => induced expression, =| repressed expression, --- binding, -+- dissociation, ..> indirect effect, -/- lost interaction, ... state change.
1-Acyl-sn-glycerol 3-phosphate -> LPAR1 group (LPAR1, LPAR2, LPAR4, LPAR5)
LPAR1 group -> GNA12/GNA13
GNA12/GNA13 -> ARHGEF1/ARHGEF12
ARHGEF1/ARHGEF12 -> RHOA
RHOA -> ROCK1/ROCK2; DIAPH1
RHOA -| RAC1 group (RAC1, RAC2, RAC3, 108515883 [RAC1])
RAC1 group -> IQGAP1/IQGAP2/IQGAP3; BAIAP2; PAK1 group (PAK1, PAK2, PAK4, PAK5, PAK6, 108522676 [PAK3])
RAC1 group -| the complex of ABI2 + NCKAP1L/NCKAP1 + CYFIP2/CYFIP1
PAK1 group phosphorylates ARHGEF6/ARHGEF7 and LIMK1/LIMK2
PAK1 group -| MYLK4 group (MYLK4, MYLK, MYLK2, MYLK3) (phosphorylation)
ARHGEF6/ARHGEF7 -> GIT1; RAC1 group
ARHGEF6/ARHGEF7 -| ARHGEF1/ARHGEF12
GIT1 -| PXN
MYLK4 group phosphorylates MYL2 group (MYL2, MYL5, MYL7, MYL9, MYL10, MYL12B, MYL11, 108533552 [MYL12])
LIMK1/LIMK2 -| CFL1/CFL2/108532943 [CFL] (phosphorylation)
the complex of ABI2 + NCKAP1L/NCKAP1 + CYFIP2/CYFIP1 -| the complex of WASF1 + BRK1
the complex of WASF1 + BRK1 -> ACTR2 group (ACTR2, ACTR3B, ARPC1B, ARPC2, ARPC3, ARPC4, ARPC5, ARPC5L, 108516960 [ACTR3], 108530360 [ARPC3])
BAIAP2 -> WASF2
WASF2 -> ACTR2 group
ROCK1/ROCK2 -> MYL2 group
ROCK1/ROCK2 phosphorylates SLC9A1, PIP5K1C group (PIP5K1C, PIP5K1B, PIP5K1A, PIP4K2C, PIP4K2A, PIP4K2B, PIKFYVE, 108512122 [PIP5K]) and LIMK1/LIMK2
ROCK1/ROCK2 -| PPP1CC group (PPP1CC, PPP1CA, PPP1CB, PPP1R12A, PPP1R12B, PPP1R12C) (phosphorylation)
PIP5K1C group is linked to VCL and ACTN1/ACTN4 via 1-Phosphatidyl-D-myo-inositol 4,5-bisphosphate/1-Phosphatidyl-1D-myo-inositol 3,4-bisphosphate
SLC9A1 -> EZR/RDX/MSN
PPP1CC group -| MYL2 group (dephosphorylation)
DIAPH1 -> PFN2 group (PFN2, PFN1, PFN3, 108523453 [PFN])
CXCL12 -> CXCR4
CXCR4 -> GNA12/GNA13
F2 -> F2R
F2R -> GNA12/GNA13
INS -> INSRR group (INSRR, EGFR, FGFR1, FGFR2, FGFR3, FGFR4, PDGFRA, PDGFRB)
INSRR group -> SOS2/SOS1
SOS2/SOS1 -> HRAS group (HRAS, KRAS, NRAS, RRAS, RRAS2, MRAS)
HRAS group -> ARAF group (ARAF, BRAF, RAF1, MOS); PIK3CA group (PIK3CA, PIK3CD, PIK3CB, PIK3R2, PIK3R3, PIK3R1); ARHGEF6
ARAF group phosphorylates MAP2K1/MAP2K2
MAP2K1/MAP2K2 phosphorylates MAPK3/MAPK1
MAPK3/MAPK1 -| ROCK1/ROCK2 (phosphorylation)
ARHGEF6 -> RAC1 group
EGF group (EGF, FGF1, FGF2, FGF18, FGF8, FGF7, FGF17, FGF20, FGF5, FGF10, FGF6, FGF22, FGF4, FGF3, FGF9, FGF16, FGF19, FGF23, PDGFA, PDGFB, PDGFC, PDGFD) -> INSRR group
FN1 -> ITGA1 group (ITGA1, ITGA2, ITGA2B, ITGA3, ITGA5, ITGA6, ITGA7, ITGA8, ITGA9, ITGA10, ITGA11, ITGAV, ITGAL, ITGAM, ITGAX, ITGAD, ITGAE, ITGB1, ITGB2, ITGB3, ITGB4, ITGB5, ITGB6, ITGB7, ITGB8, 108526617 [ITGA4])
ITGA1 group -> SRC; the complex of CRK/CRKL + BCAR1 + PTK2
SRC phosphorylates ARHGAP35
ARHGAP35 -| RHOA
the complex of CRK/CRKL + BCAR1 + PTK2 -> DOCK1
DOCK1 -> RAC1 group
Acetylcholine -> BDKRB1 group (BDKRB1, BDKRB2, CHRM1, CHRM2, CHRM3, CHRM4, CHRM5)
BDKRB1 group -> GNG12
GNG12 -> FGD1/FGD3; PAK1 group
FGD1/FGD3 -> CDC42
CDC42 -> PAK1 group; IQGAP1/IQGAP2/IQGAP3; DIAPH3; WASL
DIAPH3 -> BAIAP2
BAIAP2 -> ENAH
WASL -> ACTR2 group
KNG1 -> BDKRB1 group
C5 group (C5, C6, C7, C8A, C8B, C8G, C9) -> AKT3/AKT1/AKT2
AKT3/AKT1/AKT2 -> RGCC (phosphorylation)
RGCC -> RHOA
VAV2 group (VAV2, VAV1, TIAM1, 108522647 [VAV]) is linked to PIK3CA group via Phosphatidylinositol-3,4,5-trisphosphate
VAV2 group -> RAC1 group
APC2/APC -> SPATA13/ARHGEF4
SPATA13/ARHGEF4 -> RAC1 group
ACTG1/ACTB/108538232 [ACTB_G1] --- ACTR2 group
CYRIB/CYRIA -| RAC1 group
ACTG1/ACTB/108538232 [ACTB_G1] --- CFL1/CFL2/108532943 [CFL]; PFN2 group; TMSB4X
SSH2/SSH3/SSH1 dephosphorylates CFL1/CFL2/108532943 [CFL]
MYH10 group (MYH10, MYH9, MYH11, MYH14) --- ACTG1/ACTB/108538232 [ACTB_G1]; MYL2 group
VCL is linked to PIP5K1C group via 1-Phosphatidyl-D-myo-inositol 4,5-bisphosphate/1-Phosphatidyl-1D-myo-inositol 3,4-bisphosphate
PIP5K1C group -| SCIN/GSN

Genes:
MAP2K2 (108512087): dual specificity mitogen-activated protein kinase kinase 2 [K04369; EC 2.7.12.2]
108512122: phosphatidylinositol 4-phosphate 5-kinase type-1 gamma isoform X1 [K00889; EC 2.7.1.68]
MYL2 (108512247): myosin regulatory light chain 2, ventricular/cardiac muscle isoform [K10351]
PPP1CC (108512265): serine/threonine-protein phosphatase PP1-gamma catalytic subunit isoform X1 [K06269; EC 3.1.3.16]
BRK1 (108512297): protein BRICK1 [K05752]
FGFR1 (108512401): fibroblast growth factor receptor 1 isoform X1 [K04362; EC 2.7.10.1]
AKT3 (108512498): RAC-gamma serine/threonine-protein kinase [K04456; EC 2.7.11.1]
PIP5K1C (108512667): phosphatidylinositol 4-phosphate 5-kinase type-1 gamma isoform X1 [K00889; EC 2.7.1.68]
ARPC5 (108512721): actin-related protein 2/3 complex subunit 5 [K05754]
RAC2 (108512764): ras-related C3 botulinum toxin substrate 2 [K07860]
MSN (108512890): moesin [K05763]
IQGAP2 (108513073): ras GTPase-activating-like protein IQGAP2 isoform X1 [K05767]
F2R (108513076): proteinase-activated receptor 1 isoform X1 [K03914]
VAV2 (108513251): LOW QUALITY PROTEIN: guanine nucleotide exchange factor VAV2 [K05730]
FGF18 (108513599): fibroblast growth factor 18 [K04358]
SOS2 (108513636): son of sevenless homolog 2 [K03099]
ARHGEF1 (108513891): rho guanine nucleotide exchange factor 1 isoform X1 [K12330]
LPAR1 (108513979): lysophosphatidic acid receptor 1 [K04289]
RGCC (108514133): regulator of cell cycle RGCC [K26108]
MYLK4 (108514260): myosin light chain kinase family member 4 isoform X1 [K00907; EC 2.7.11.18]
MYH10 (108514290): myosin-10 [K10352]
NCKAP1L (108514609): nck-associated protein 1-like [K05750]
ITGA5 (108514611): integrin alpha-5 [K06484]
MAP2K1 (108514672): dual specificity mitogen-activated protein kinase kinase 1 [K04368; EC 2.7.12.2]
ITGA11 (108514729): integrin alpha-11 isoform X1 [K06587]
FGF8 (108515073): fibroblast growth factor 8 [K04358]
SPATA13 (108515338): spermatogenesis-associated protein 13 isoform X1 [K05769]
INSRR (108515537): insulin receptor-related protein isoform X1 [K05086; EC 2.7.10.1]
IQGAP3 (108515569): ras GTPase-activating-like protein IQGAP3 isoform X1 [K05767]
FGF2 (108515579): fibroblast growth factor 2 [K18497]
LPAR2 (108515641): lysophosphatidic acid receptor 2 [K04291]
108515883: ras-related C3 botulinum toxin substrate 1-like isoform X1 [K04392]
C9 (108515968): complement component C9 [K04000]
ITGA7 (108516025): integrin alpha-7 isoform X1 [K06583]
FGD3 (108516304): LOW QUALITY PROTEIN: FYVE, RhoGEF and PH domain-containing protein 3 [K05722]
ITGA3 (108516444): integrin alpha-3 isoform X1 [K06482]
ROCK2 (108516461): rho-associated protein kinase 2 isoform X1 [K17388; EC 2.7.11.39]
CYFIP2 (108516776): cytoplasmic FMR1-interacting protein 2 isoform X1 [K05749]
VCL (108516871): LOW QUALITY PROTEIN: vinculin [K05700]
108516960: actin-related protein 3-like [K18584]
IQGAP1 (108517209): LOW QUALITY PROTEIN: ras GTPase-activating-like protein IQGAP1 [K16848]
SSH2 (108517282): protein phosphatase Slingshot homolog 2 isoform X1 [K05766; EC 3.1.3.16, 3.1.3.48]
GIT1 (108517295): ARF GTPase-activating protein GIT1 isoform X1 [K05737]
FGF7 (108517319): fibroblast growth factor 7 [K04358]
MYLK (108517416): myosin light chain kinase, smooth muscle [K00907; EC 2.7.11.18]
ITGB5 (108517420): integrin beta-5 [K06588]
GNA13 (108517753): guanine nucleotide-binding protein subunit alpha-13 [K04639]
RAF1 (108517986): RAF proto-oncogene serine/threonine-protein kinase isoform X1 [K04366; EC 2.7.11.1]
WASF2 (108518185): wiskott-Aldrich syndrome protein family member 2 [K05748]
SLC9A1 (108518204): sodium/hydrogen exchanger 1 isoform X1 [K05742]
PFN2 (108518278): profilin-2 [K05759]
MYH9 (108518432): myosin-9 isoform X1 [K10352]
PPP1CA (108518604): serine/threonine-protein phosphatase PP1-alpha catalytic subunit [K06269; EC 3.1.3.16]
SSH3 (108518612): protein phosphatase Slingshot homolog 3 isoform X1 [K05766; EC 3.1.3.16, 3.1.3.48]
CFL1 (108518638): cofilin-1 isoform X1 [K05765]
CHRM5 (108518797): muscarinic acetylcholine receptor M5 [K04133]
MYL10 (108518899): myosin regulatory light chain 10 isoform X1 [K12756]
BDKRB2 (108519129): LOW QUALITY PROTEIN: B2 bradykinin receptor [K03916]
BDKRB1 (108519130): B1 bradykinin receptor [K03915]
CHRM4 (108519241): muscarinic acetylcholine receptor M4 [K04132]
DOCK1 (108519578): dedicator of cytokinesis protein 1 isoform X1 [K13708]
PIP4K2C (108519705): phosphatidylinositol 5-phosphate 4-kinase type-2 gamma [K00920; EC 2.7.1.149]
SRC (108519844): proto-oncogene tyrosine-protein kinase Src isoform X1 [K05704; EC 2.7.10.2]
PDGFB (108520474): platelet-derived growth factor subunit B [K17386]
CYFIP1 (108520530): cytoplasmic FMR1-interacting protein 1 isoform X1 [K05749]
TMSB4X (108520703): thymosin beta-4 [K05764]
ACTR3B (108520763): actin-related protein 3B [K18584]
SOS1 (108520869): son of sevenless homolog 1 [K03099]
FGF17 (108521318): fibroblast growth factor 17 isoform X1 [K04358]
ITGB7 (108521588): integrin beta-7 [K06590]
MOS (108521689): LOW QUALITY PROTEIN: proto-oncogene serine/threonine-protein kinase mos [K04367; EC 2.7.11.1]
AKT1 (108521880): LOW QUALITY PROTEIN: RAC-alpha serine/threonine-protein kinase [K04456; EC 2.7.11.1]
F2 (108521952): prothrombin [K01313; EC 3.4.21.5]
EGFR (108522039): epidermal growth factor receptor isoform X1 [K04361; EC 2.7.10.1]
ITGA6 (108522273): integrin alpha-6 isoform X1 [K06485]
108522647: guanine nucleotide exchange factor VAV [K05730]
108522676: serine\/threonine-protein kinase PAK 3 [K05733; EC 2.7.11.1]
ITGA1 (108522901): integrin alpha-1 [K06480]
ITGA2 (108522903): integrin alpha-2 [K06481]
MYL9 (108523051): myosin regulatory light polypeptide 9 isoform X1 [K12755]
ITGAE (108523085): integrin alpha-E [K06524]
WASL (108523244): LOW QUALITY PROTEIN: neural Wiskott-Aldrich syndrome protein [K23612]
108523453: profilin-2-like [K05759]
ARPC1B (108523680): actin related protein 2/3 complex, subunit 1A/1B [K05757]
MAPK3 (108523695): mitogen-activated protein kinase 3 isoform X1 [K04371; EC 2.7.11.24]
KRAS (108523748): GTPase KRas isoform X1 [K07827]
RAC1 (108523982): ras-related C3 botulinum toxin substrate 1 [K04392]
MYLK2 (108524142): myosin light chain kinase 2, skeletal/cardiac muscle [K00907; EC 2.7.11.18]
CRK (108524318): adapter molecule crk isoform X1 [K04438]
MYL5 (108524384): myosin light chain 5 isoform X1 [K12753]
ITGA9 (108524661): LOW QUALITY PROTEIN: integrin alpha-9 [K06585]
PFN1 (108524810): profilin-1 [K05759]
FGF20 (108526452): fibroblast growth factor 20 [K04358]
LIMK1 (108526525): LIM domain kinase 1 isoform X1 [K05743; EC 2.7.11.1]
SCIN (108526595): adseverin [K05768]
108526617: integrin alpha-4 [K06483]
PIP4K2A (108526629): phosphatidylinositol 5-phosphate 4-kinase type-2 alpha isoform X1 [K00920; EC 2.7.1.149]
NCKAP1 (108526642): nck-associated protein 1 [K05750]
PAK6 (108526909): serine/threonine-protein kinase PAK 6 [K05735; EC 2.7.11.1]
RHOA (108526989): transforming protein RhoA [K04513]
ARHGEF7 (108527072): rho guanine nucleotide exchange factor 7 isoform X1 [K13710]
BCAR1 (108527422): breast cancer anti-estrogen resistance protein 1 isoform X1 [K05726]
PAK5 (108527563): serine/threonine-protein kinase PAK 7 [K05736; EC 2.7.11.1]
LIMK2 (108527615): LIM domain kinase 2 isoform X1 [K05744; EC 2.7.11.1]
ITGAD (108527690): LOW QUALITY PROTEIN: integrin alpha-D [K06594]
ITGB6 (108527702): LOW QUALITY PROTEIN: integrin beta-6 [K06589]
ITGAX (108527840): integrin alpha-X isoform X1 [K06462]
ITGAM (108528119): integrin alpha-M isoform X1 [K06461]
NRAS (108528122): GTPase NRas [K07828]
PPP1R12A (108528527): LOW QUALITY PROTEIN: protein phosphatase 1 regulatory subunit 12A [K06270]
ARHGEF12 (108528604): rho guanine nucleotide exchange factor 12 [K07532]
CYRIB (108528639): protein FAM49B isoform X1 [K27976]
PDGFC (108529019): platelet-derived growth factor C isoform X1 [K05450]
CYRIA (108529242): protein FAM49A [K27976]
ITGB8 (108529317): LOW QUALITY PROTEIN: integrin beta-8 [K06591]
ITGB1 (108529400): integrin beta-1 [K05719]
MYH11 (108529414): myosin-11 isoform X1 [K10352]
FGFR2 (108529768): fibroblast growth factor receptor 2 isoform X1 [K05093; EC 2.7.10.1]
LPAR4 (108529808): lysophosphatidic acid receptor 4 [K04275]
DIAPH1 (108530204): LOW QUALITY PROTEIN: protein diaphanous homolog 1 [K05740]
FGF1 (108530219): fibroblast growth factor 1 isoform X1 [K18496]
APC2 (108530233): LOW QUALITY PROTEIN: adenomatous polyposis coli protein 2 [K02085]
PIP5K1B (108530266): phosphatidylinositol 4-phosphate 5-kinase type-1 beta isoform X1 [K00889; EC 2.7.1.68]
108530360: actin related protein 2/3 complex, subunit 3 [K05756]
KNG1 (108530457): kininogen-1 isoform X1 [K03898]
ROCK1 (108530562): LOW QUALITY PROTEIN: rho-associated protein kinase 1 [K04514; EC 2.7.11.39]
ARAF (108530908): serine/threonine-protein kinase A-Raf [K08845; EC 2.7.11.1]
ITGA8 (108530933): integrin alpha-8 isoform X1 [K06584]
ARHGAP35 (108531061): glucocorticoid receptor DNA-binding factor 1 [K05732]
ARPC5L (108531367): actin-related protein 2/3 complex subunit 5-like protein [K05754]
ITGA10 (108531442): integrin alpha-10 isoform X1 [K06586]
PDGFRB (108532047): LOW QUALITY PROTEIN: platelet-derived growth factor receptor beta [K05089; EC 2.7.10.1]
ITGA2B (108532191): integrin alpha-IIb isoform X1 [K06476]
FGFR3 (108532286): LOW QUALITY PROTEIN: fibroblast growth factor receptor 3 [K05094; EC 2.7.10.1]
CHRM2 (108532444): muscarinic acetylcholine receptor M2 [K04130]
FGF5 (108532456): fibroblast growth factor 5 isoform X1 [K04358]
PPP1CB (108532746): serine/threonine-protein phosphatase PP1-beta catalytic subunit [K06269; EC 3.1.3.16]
GNG12 (108532869): guanine nucleotide-binding protein G(I)/G(S)/G(O) subunit gamma-12 [K04347]
C8B (108532932): complement component C8 beta chain [K03998]
C8A (108532933): complement component C8 alpha chain [K03997]
108532943: LOW QUALITY PROTEIN: cofilin-1-like [K05765]
PIK3CA (108532960): LOW QUALITY PROTEIN: phosphatidylinositol 4,5-bisphosphate 3-kinase catalytic subunit alpha isoform [K00922; EC 2.7.1.153]
PIP5K1A (108533237): phosphatidylinositol 4-phosphate 5-kinase type-1 alpha isoform X1 [K00889; EC 2.7.1.68]
108533552: myosin regulatory light chain 12A isoform X1 [K12757]
MYL12B (108533553): myosin regulatory light chain 12B [K12757]
ACTN1 (108533731): alpha-actinin-1 isoform X1 [K05699]
PDGFRA (108533750): platelet-derived growth factor receptor alpha isoform X1 [K04363; EC 2.7.10.1]
PIP4K2B (108533956): phosphatidylinositol 5-phosphate 4-kinase type-2 beta [K00920; EC 2.7.1.149]
PXN (108533999): paxillin isoform X1 [K05760]
RAC3 (108534092): ras-related C3 botulinum toxin substrate 3 isoform X1 [K07861]
ACTG1 (108534125): actin, cytoplasmic 2 [K05692]
BAIAP2 (108534134): brain-specific angiogenesis inhibitor 1-associated protein 2 isoform X1 [K05627]
PIK3R2 (108534276): phosphatidylinositol 3-kinase regulatory subunit beta [K02649]
SSH1 (108534391): protein phosphatase Slingshot homolog 1 isoform X1 [K05766; EC 3.1.3.16, 3.1.3.48]
CHRM3 (108534413): muscarinic acetylcholine receptor M3 [K04131]
VAV1 (108534558): proto-oncogene vav isoform X1 [K05730]
PDGFD (108534757): platelet-derived growth factor D [K05450]
MYLK3 (108534775): myosin light chain kinase 3 isoform X1 [K00907; EC 2.7.11.18]
ARPC4 (108534812): actin-related protein 2/3 complex subunit 4 [K05755]
FGF10 (108535339): fibroblast growth factor 10 [K04358]
MYL11 (108535399): myosin regulatory light chain 2, skeletal muscle isoform [K12758]
ITGAL (108535405): LOW QUALITY PROTEIN: integrin alpha-L [K05718]
ITGAV (108535417): integrin alpha-V isoform X1 [K06487]
RRAS2 (108535524): ras-related protein R-Ras2 isoform X1 [K07830]
PIK3R3 (108535636): phosphatidylinositol 3-kinase regulatory subunit gamma isoform X1 [K02649]
MYH14 (108535803): myosin-14 isoform X1 [K10352]
RRAS (108535827): ras-related protein R-Ras isoform X1 [K07829]
MAPK1 (108536070): mitogen-activated protein kinase 1 [K04371; EC 2.7.11.24]
CRKL (108536084): crk-like protein [K04438]
CHRM1 (108536133): muscarinic acetylcholine receptor M1 [K04129]
ITGB3 (108536294): integrin beta-3 isoform X1 [K06493]
RDX (108536468): radixin isoform X1 [K05762]
FGF6 (108536494): fibroblast growth factor 6 [K04358]
FGF23 (108536498): fibroblast growth factor 23 [K22428]
TIAM1 (108536834): T-lymphoma invasion and metastasis-inducing protein 1 [K05731]
GSN (108537087): gelsolin isoform X1 [K05768]
C5 (108537092): complement C5 [K03994]
ABI2 (108537210): LOW QUALITY PROTEIN: abl interactor 2 [K05751]
ITGB4 (108537357): integrin beta-4 isoform X1 [K06525]
FGF22 (108537873): LOW QUALITY PROTEIN: fibroblast growth factor 22 [K04358]
FGF19 (108538219): fibroblast growth factor 19 [K22603]
FGF4 (108538230): fibroblast growth factor 4 [K04358]
108538232: LOW QUALITY PROTEIN: actin-like [K05692]
ACTB (108538237): actin, cytoplasmic 1 [K05692]
FGF3 (108538240): fibroblast growth factor 3 [K04358]
FGF9 (108538283): fibroblast growth factor 9 [K04358]
CDC42 (108538451): cell division control protein 42 homolog isoform X1 [K04393]
CFL2 (108538680): cofilin-2 isoform X1 [K05765]
ENAH (108538743): protein enabled homolog isoform X1 [K05746]
ARHGEF4 (108538888): rho guanine nucleotide exchange factor 4 [K05769]
ACTN4 (108539029): alpha-actinin-4 isoform X1 [K05699]
AKT2 (108539069): RAC-beta serine/threonine-protein kinase isoform X1 [K04456; EC 2.7.11.1]
PAK4 (108539083): LOW QUALITY PROTEIN: serine/threonine-protein kinase PAK 4 [K05734; EC 2.7.11.1]
INS (108539226): insulin isoform X1 [K04526]
PIK3CD (108539355): phosphatidylinositol 4,5-bisphosphate 3-kinase catalytic subunit delta isoform isoform X1 [K00922; EC 2.7.1.153]
CXCR4 (108539652): C-X-C chemokine receptor type 4 [K04189]
ITGB2 (108539787): LOW QUALITY PROTEIN: integrin beta-2 [K06464]
APC (108540305): LOW QUALITY PROTEIN: adenomatous polyposis coli protein [K02085]
PIKFYVE (108540354): LOW QUALITY PROTEIN: 1-phosphatidylinositol 3-phosphate 5-kinase [K00921; EC 2.7.1.150]
EZR (108540539): ezrin isoform X1 [K08007]
WASF1 (108540547): wiskott-Aldrich syndrome protein family member 1 isoform X1 [K05753]
ACTR2 (108540803): actin-related protein 2 isoform X1 [K17260]
EGF (108541026): pro-epidermal growth factor isoform X1 [K04357]
PIK3R1 (108541175): phosphatidylinositol 3-kinase regulatory subunit alpha isoform X1 [K02649]
BRAF (108541537): serine/threonine-protein kinase B-raf isoform X1 [K04365; EC 2.7.11.1]
ARPC2 (108541844): actin-related protein 2/3 complex subunit 2 [K05758]
CXCL12 (108541957): stromal cell-derived factor 1 isoform X1 [K10031]
LPAR5 (108542054): lysophosphatidic acid receptor 5 [K08390]
PAK2 (108542265): serine/threonine-protein kinase PAK 2 [K04410; EC 2.7.11.1]
PDGFA (108542315): LOW QUALITY PROTEIN: platelet-derived growth factor subunit A [K04359]
DIAPH3 (108542482): LOW QUALITY PROTEIN: protein diaphanous homolog 3 [K05745]
PPP1R12C (108542522): protein phosphatase 1 regulatory subunit 12C isoform X1 [K17457]
FGD1 (108542580): LOW QUALITY PROTEIN: FYVE, RhoGEF and PH domain-containing protein 1 [K05720]
ARHGEF6 (108542672): LOW QUALITY PROTEIN: rho guanine nucleotide exchange factor 6 [K05729]
C8G (108542878): complement component C8 gamma chain isoform X1 [K03999]
FN1 (108543178): fibronectin isoform X1 [K05717]
PAK1 (108543210): serine/threonine-protein kinase PAK 1 isoform X1 [K04409; EC 2.7.11.1]
HRAS (108543525): GTPase HRas isoform X1 [K02833]
GNA12 (108543875): guanine nucleotide-binding protein subunit alpha-12 isoform X1 [K04346]
MYL7 (108544023): myosin regulatory light chain 2, atrial isoform isoform X1 [K12754]
PTK2 (108544148): focal adhesion kinase 1 [K05725; EC 2.7.10.2]
FGF16 (108544577): fibroblast growth factor 16 [K04358]
PIK3CB (108544591): LOW QUALITY PROTEIN: phosphatidylinositol 4,5-bisphosphate 3-kinase catalytic subunit beta isoform [K00922; EC 2.7.1.153]
MRAS (108544611): ras-related protein M-Ras isoform X1 [K07831]
ARPC3 (108544682): actin-related protein 2/3 complex subunit 3 [K05756]
C6 (108544739): complement component C6 [K03995]
C7 (108544742): complement component C7 isoform X1 [K03996]
FGFR4 (108544759): LOW QUALITY PROTEIN: fibroblast growth factor receptor 4 [K05095; EC 2.7.10.1]
PFN3 (108544776): profilin-3 [K05759]
PPP1R12B (108545061): LOW QUALITY PROTEIN: protein phosphatase 1 regulatory subunit 12B [K12329]

Compounds on the reference map, across all species:
1-Acyl-sn-glycerol 3-phosphate; Acetylcholine; 1-Phosphatidyl-D-myo-inositol 4,5-bisphosphate; Phosphatidylinositol-3,4,5-trisphosphate; 1-Phosphatidyl-1D-myo-inositol 3,4-bisphosphate

Related pathways:
MAPK signaling pathway; Focal adhesion; Adherens junction
